RNA polymerase - Pelagovum pacificum
KEGG pathway ppaf03020
Organism: Pelagovum pacificum (Prokaryotes > Bacteria > Alphaproteobacteria > Pelagovum)
Genes are placed on KEGG's reference pathway by orthology. The organism may not use every step.
Class: Genetic Information Processing > Transcription

## Genes
rpoB (I8N54_16005): DNA-directed RNA polymerase subunit beta [K03043; EC 2.7.7.6]
rpoC (I8N54_16000): DNA-directed RNA polymerase subunit beta' [K03046; EC 2.7.7.6]
I8N54_01910: DNA-directed RNA polymerase subunit alpha [K03040; EC 2.7.7.6]
I8N54_01440: DNA-directed RNA polymerase subunit omega [K03060; EC 2.7.7.6]
